Transferases: acyltransferases (EC 2.3) in the metabolic network rhea_SYNY3 of Synechocystis sp. (strain ATCC 27184 / PCC 6803 / Kazusa)

- gamma-glutamyltransferase: L-cysteinylglycine + L-glutamate <=> glutathione + H2O [generic compartment 1]. Genes: ggt. EC 2.3.2.2, 3.4.19.13
- beta-ketoacyl-[acyl-carrier-protein] synthase III: 3-oxobutanoyl-[ACP] + CoA + CO2 <=> acetyl-CoA + carboxyacetyl-[acyl-carrier protein] [generic compartment 1]. Genes: fabH. EC 2.3.1.180
- lysine/arginine leucyltransferase: N-terminal L-lysyl-[protein] + L-Leucyl-tRNA(Leu) <=> N-terminal L-leucyl-L-lysyl-[protein] + tRNA(Leu) [generic compartment 1]. Genes: aat. EC 2.3.2.6
- poly[(R)-3-hydroxyalkanoate] polymerase: [(3R)-hydroxybutanoate](n) + (3R)-3-hydroxybutanoyl-CoA <=> [(3R)-hydroxybutanoate](n+1) + CoA [generic compartment 1]. Genes: phaC. EC 2.3.1.304
- lipoyl(octanoyl) transferase: octanoyl-[ACP] + L-lysyl-[protein] <=> holo-[ACP] + N(6)-octanoyl-L-lysyl-[protein] [generic compartment 1]. Genes: lipB. EC 2.3.1.181
- beta-ketoacyl-[acyl-carrier-protein] synthase I: a fatty acyl-[ACP] + carboxyacetyl-[acyl-carrier protein] <=> holo-[ACP] + a 3-oxoacyl-[ACP] + CO2 [generic compartment 1]. Genes: fabF. EC 2.3.1.41
- gamma-glutamyltransferase: an N-terminal L-alpha-aminoacyl-[peptide] + 5-L-glutamyl amino acid <=> an N-terminal (5-L-glutamyl)-[peptide] + an alpha-amino acid [generic compartment 1]. Genes: ggt. EC 2.3.2.2
- N(6)-L-threonylcarbamoyladenine synthase: adenosine(37) in tRNA + L-threonylcarbamoyladenylate <=> N(6)-L-threonylcarbamoyladenosine(37) in tRNA + AMP [generic compartment 1]. Genes: gcp. EC 2.3.1.234
- [acyl-carrier-protein] S-malonyltransferase: holo-[ACP] + malonyl-CoA <=> CoA + carboxyacetyl-[acyl-carrier protein] [generic compartment 1]. Genes: fabD. EC 2.3.1.39
- 8-amino-7-oxononanoate synthase: holo-[ACP] + CO2 + (8S)-8-amino-7-oxononanoate <=> 6-carboxyhexanoyl-[ACP] + L-alanine [generic compartment 1]. Genes: bioF. EC 2.3.1.47
- phosphate acyltransferase: a fatty acyl-[ACP] + phosphate <=> holo-[ACP] + an acyl phosphate [generic compartment 1]. Genes: plsX. EC 2.3.1.274
- lysine/arginine leucyltransferase: an N-terminal L-alpha-aminoacyl-[protein] + L-Phenylalanyl-tRNA(Phe) <=> an N-terminal L-phenylalanyl-L-alpha-aminoacyl-[protein] + tRNA(Phe) [generic compartment 1]. Genes: aat. EC 2.3.2.6
- apolipoprotein N-acyltransferase: N-terminal S-1,2-diacyl-sn-glyceryl-L-cysteinyl-[lipoprotein] + a glycerophospholipid <=> N-acyl-S-1,2-diacyl-sn-glyceryl-L-cysteinyl-[lipoprotein] + a 2-acyl-sn-glycero-3-phospholipid [generic compartment 1]. Genes: lnt. EC 2.3.1.269
- lysine/arginine leucyltransferase: N-terminal L-leucyl-L-arginyl-[protein] + tRNA(Leu) <=> N-terminal L-arginyl-[protein] + L-Leucyl-tRNA(Leu) [generic compartment 1]. Genes: aat. EC 2.3.2.6
- UDP-3-O-(3-hydroxymyristoyl)glucosamine N-acyltransferase: holo-[ACP] + a UDP-2-N,3-O-bis[(3R)-3-hydroxyacyl]-alpha-D-glucosamine <=> a (3R)-hydroxyacyl-[ACP] + a UDP-3-O-[(3R)-3-hydroxyacyl]-alpha-D-glucosamine [generic compartment 1]. Genes: lpxD. EC 2.3.1.191
- beta-ketoacyl-[acyl-carrier-protein] synthase II: (9Z)-hexadecenoyl-[ACP] + carboxyacetyl-[acyl-carrier protein] <=> 3-oxo-(11Z)-octadecenoyl-[ACP] + holo-[ACP] + CO2 [generic compartment 1]. Genes: fabF. EC 2.3.1.179
- 2-isopropylmalate synthase: acetyl-CoA + 3-methyl-2-oxobutanoate + H2O <=> CoA + H(+) + (2S)-2-isopropylmalate [generic compartment 1]. Genes: leuA. EC 2.3.3.13
- phosphate acetyltransferase: acetyl-CoA + phosphate <=> CoA + acetyl phosphate [generic compartment 1]. Genes: pta. EC 2.3.1.8
- serine O-acetyltransferase: acetyl-CoA + L-serine <=> CoA + O-acetyl-L-serine [generic compartment 1]. Genes: cysE. EC 2.3.1.30
- acetyl-CoA C-acetyltransferase: acetoacetyl-CoA + CoA <=> 2 acetyl-CoA [generic compartment 1]. Genes: phaA. EC 2.3.1.9
- citrate synthase (unknown stereospecificity): acetyl-CoA + oxaloacetate + H2O <=> citrate + CoA + H(+) [generic compartment 1]. Genes: gltA. EC 2.3.3.16
- glutamate N-acetyltransferase: N-acetyl-L-glutamate + L-ornithine <=> L-glutamate + N(2)-acetyl-L-ornithine [generic compartment 1]. Genes: argJ. EC 2.3.1.35
- glucosamine-1-phosphate N-acetyltransferase: acetyl-CoA + alpha-D-glucosamine 1-phosphate <=> CoA + N-acetyl-alpha-D-glucosamine 1-phosphate + H(+) [generic compartment 1]. Genes: glmU. EC 2.3.1.157
- acyl phosphate:glycerol-3-phosphate acyltransferase: a 1-acyl-sn-glycero-3-phosphate + phosphate <=> an acyl phosphate + sn-glycerol 3-phosphate [generic compartment 1]. Genes: plsY. EC 2.3.1.275
- gamma-glutamyltransferase: an S-substituted L-cysteinylglycine + L-glutamate <=> an S-substituted glutathione + H2O [generic compartment 1]. Genes: ggt. EC 2.3.2.2, 3.4.19.13
- (R)-citramalate synthase: acetyl-CoA + pyruvate + H2O <=> CoA + (3R)-citramalate + H(+) [generic compartment 1]. Genes: cimA. EC 2.3.3.21
- amino-acid N-acetyltransferase: acetyl-CoA + L-glutamate <=> CoA + N-acetyl-L-glutamate + H(+) [generic compartment 1]. Genes: argJ. EC 2.3.1.1
- acyl-[acyl-carrier-protein]--UDP-N-acetylglucosamine O-acyltransferase: holo-[ACP] + a UDP-3-O-[(3R)-3-hydroxyacyl]-N-acetyl-alpha-D-glucosamine <=> a (3R)-hydroxyacyl-[ACP] + UDP-N-acetyl-alpha-D-glucosamine [generic compartment 1]. Genes: lpxA. EC 2.3.1.129
